Organism: Asparagus officinalis
Source: MapMan bin assignment (PLAZA 5.0)

Genes assigned to this bin (3):
- evm.TU.AsparagusV1_03.682.V1.1
- evm.TU.AsparagusV1_07.3155.V1.1
- evm.TU.AsparagusV1_Unassigned.814.V1.1

MapMan bin: Multi-process regulation > G-protein-dependent signalling > heterotrimeric G-protein complex > component beta
Identifier: 27.9.2.3
Parent bin: Multi-process regulation > G-protein-dependent signalling > heterotrimeric G-protein complex
